Organism: Daucus carota
Source: PlantRegMap
Method: promoter scan with the factor's binding motif, no further support

Genes with the motif in their promoter (1829):
DCAR_005397, DCAR_022625, DCAR_016736, DCAR_009301, DCAR_026031, DCAR_024303, DCAR_007614, DCAR_021268, DCAR_007648, DCAR_002476, DCAR_007741, DCAR_013949, DCAR_020832, DCAR_022738, DCAR_005826, DCAR_003044, DCAR_019344, DCAR_020470, DCAR_029881, DCAR_005500, DCAR_002104, DCAR_020702, DCAR_001711, DCAR_023180, DCAR_013722,
DCAR_027192, DCAR_027191, DCAR_002690, DCAR_008415, DCAR_024498, DCAR_010393, DCAR_006554, DCAR_032279, DCAR_026420, DCAR_014984, DCAR_020559, DCAR_020043, DCAR_026893, DCAR_026437, DCAR_024836, DCAR_017711, DCAR_012826, DCAR_010321, DCAR_010092, DCAR_007789, DCAR_018907, DCAR_009552, DCAR_002837, DCAR_012167, DCAR_027916,
DCAR_025450, DCAR_018447, DCAR_007259, DCAR_023443, DCAR_005606, DCAR_031328, DCAR_009430, DCAR_015312, DCAR_021751, DCAR_003819, DCAR_011199, DCAR_030264, DCAR_014703, DCAR_031604, DCAR_015087, DCAR_006964, DCAR_009812, DCAR_002803, DCAR_003726, DCAR_009278, DCAR_001258, DCAR_008846, DCAR_019033, DCAR_016713, DCAR_008393,
DCAR_020212, DCAR_020744, DCAR_014423, DCAR_017796, DCAR_024813, DCAR_006949, DCAR_014651, DCAR_018302, DCAR_006023, DCAR_006671, DCAR_006006, DCAR_014680, DCAR_013997, DCAR_026748, DCAR_020436, DCAR_018810, DCAR_013156, DCAR_023463, DCAR_014120, DCAR_022414, DCAR_023872, DCAR_002660, DCAR_025799, DCAR_008186, DCAR_006045,
DCAR_024550, DCAR_013711, DCAR_012756, DCAR_028249, DCAR_009853, DCAR_004665, DCAR_023989, DCAR_028657, DCAR_022028, DCAR_015484, DCAR_020967, DCAR_019348, DCAR_025986, DCAR_024666, DCAR_031182, DCAR_026003, DCAR_014364, DCAR_017180, DCAR_025261, DCAR_012919, DCAR_013942, DCAR_031572, DCAR_024716, DCAR_015244, DCAR_026525,
DCAR_006770, DCAR_001198, DCAR_020276, DCAR_013276, DCAR_002005, DCAR_003469, DCAR_019548, DCAR_028718, DCAR_009304, DCAR_000309, DCAR_029427, DCAR_018441, DCAR_022657, DCAR_021734, DCAR_002729, DCAR_013207, DCAR_004710, DCAR_019467, DCAR_024152, DCAR_028453, DCAR_009904, DCAR_018008, DCAR_003393, DCAR_002682, DCAR_018170,
DCAR_025286, DCAR_003261, DCAR_012256, DCAR_016167, DCAR_022010, DCAR_008449, DCAR_030439, DCAR_003751, DCAR_023415, DCAR_007793, DCAR_000782, DCAR_009698, DCAR_002366, DCAR_029680, DCAR_018216, DCAR_011336, DCAR_025300, DCAR_015929, DCAR_007266, DCAR_004588, DCAR_025306, DCAR_028290, DCAR_015551, DCAR_002319, DCAR_029248,
DCAR_014271, DCAR_022663, DCAR_032352, DCAR_006747, DCAR_016959, DCAR_026254, DCAR_022938, DCAR_027884, DCAR_019780, DCAR_026374, DCAR_019006, DCAR_003448, DCAR_020939, DCAR_019322, DCAR_026226, DCAR_017709, DCAR_028937, DCAR_017224, DCAR_018800, DCAR_000765, DCAR_027100, DCAR_017109, DCAR_021885, DCAR_021395, DCAR_006875,
DCAR_016211, DCAR_007951, DCAR_020548, DCAR_017915, DCAR_026975, DCAR_006199, DCAR_028986, DCAR_021829, DCAR_028473, DCAR_028151, DCAR_024780, DCAR_028650, DCAR_025619, DCAR_015041, DCAR_030578, DCAR_017325, DCAR_015099, DCAR_002577, DCAR_017690, DCAR_014478, DCAR_007001, DCAR_025332, DCAR_006448, DCAR_020124, DCAR_031526,
DCAR_007731, DCAR_030258, DCAR_013697, DCAR_008017, DCAR_024362, DCAR_020484, DCAR_020472, DCAR_003688, DCAR_003587, DCAR_017419, DCAR_012210, DCAR_013831, DCAR_006685, DCAR_018668, DCAR_028865, DCAR_018409, DCAR_004370, DCAR_029425, DCAR_009619, DCAR_004248, DCAR_023971, DCAR_006430, DCAR_014416, DCAR_009922, DCAR_021959,
DCAR_023994, DCAR_010878, DCAR_006460, DCAR_007512, DCAR_017567, DCAR_030218, DCAR_029727, DCAR_016114, DCAR_006807, DCAR_030608, DCAR_011978, DCAR_004578, DCAR_018825, DCAR_009232, DCAR_031590, DCAR_014339, DCAR_019433, DCAR_006547, DCAR_025773, DCAR_010693, DCAR_027728, DCAR_011209, DCAR_010771, DCAR_013984, DCAR_013586,
DCAR_020242, DCAR_008909, DCAR_006665, DCAR_028768, DCAR_009081, DCAR_002868, DCAR_028361, DCAR_004676, DCAR_029743, DCAR_011593, DCAR_018637, DCAR_017249, DCAR_000978, DCAR_003923, DCAR_024404, DCAR_007966, DCAR_027293, DCAR_029239, DCAR_023640, DCAR_002688, DCAR_012771, DCAR_025304, DCAR_020597, DCAR_023487, DCAR_003647,
DCAR_008183, DCAR_026798, DCAR_008993, DCAR_025806, DCAR_015089, DCAR_006813, DCAR_026627, DCAR_008453, DCAR_011094, DCAR_027590, DCAR_009146, DCAR_027047, DCAR_014973, DCAR_003449, DCAR_020081, DCAR_032320, DCAR_024856, DCAR_030993, DCAR_011963, DCAR_003617, DCAR_027515, DCAR_010340, DCAR_028960, DCAR_015826, DCAR_000854,
DCAR_014644, DCAR_030584, DCAR_010632, DCAR_028762, DCAR_003908, DCAR_010062, DCAR_023114, DCAR_018327, DCAR_005450, DCAR_029290, DCAR_018166, DCAR_006556, DCAR_025821, DCAR_014578, DCAR_013190, DCAR_001552, DCAR_025316, DCAR_009224, DCAR_029460, DCAR_026480, DCAR_017647, DCAR_028792, DCAR_025441, DCAR_022623, DCAR_017900,
DCAR_006039, DCAR_024991, DCAR_017257, DCAR_002821, DCAR_017203, DCAR_028276, DCAR_028802, DCAR_005028, DCAR_007647, DCAR_022578, DCAR_005030, DCAR_004989, DCAR_024501, DCAR_006243, DCAR_020590, DCAR_016577, DCAR_008242, DCAR_003396, DCAR_004741, DCAR_022914, DCAR_004153, DCAR_012918, DCAR_002191, DCAR_014788, DCAR_026166,
DCAR_029287, DCAR_029174, DCAR_008503, DCAR_023587, DCAR_005092, DCAR_023646, DCAR_018741, DCAR_019055, DCAR_014800, DCAR_021782, DCAR_009328, DCAR_027428, DCAR_021982, DCAR_021135, DCAR_031640, DCAR_018244, DCAR_018581, DCAR_018971, DCAR_003925, DCAR_001449, DCAR_017235, DCAR_030215, DCAR_023513, DCAR_002836, DCAR_003725,
DCAR_025361, DCAR_009324, DCAR_025708, DCAR_001927, DCAR_007590, DCAR_009684, DCAR_011279, DCAR_029659, DCAR_025858, DCAR_020642, DCAR_026460, DCAR_002876, DCAR_027179, DCAR_012163, DCAR_024463, DCAR_014182, DCAR_015625, DCAR_001651, DCAR_022172, DCAR_021275, DCAR_026911, DCAR_001678, DCAR_011069, DCAR_019481, DCAR_013748,
DCAR_018306, DCAR_023020, DCAR_019470, DCAR_007264, DCAR_024830, DCAR_031543, DCAR_029273, DCAR_012470, DCAR_008235, DCAR_003298, DCAR_029859, DCAR_025253, DCAR_024933, DCAR_012286, DCAR_014964, DCAR_008864, DCAR_022566, DCAR_013705, DCAR_023530, DCAR_029678, DCAR_017845, DCAR_022062, DCAR_010454, DCAR_022565, DCAR_026199,
DCAR_019510, DCAR_001139, DCAR_003546, DCAR_026980, DCAR_027920, DCAR_018750, DCAR_010178, DCAR_011845, DCAR_025890, DCAR_020127, DCAR_001450, DCAR_016317, DCAR_017545, DCAR_015525, DCAR_004933, DCAR_021508, DCAR_023079, DCAR_007234, DCAR_011317, DCAR_032153, DCAR_018916, DCAR_028996, DCAR_000760, DCAR_018746, DCAR_004490,
DCAR_031044, DCAR_026898, DCAR_023632, DCAR_025577, DCAR_016261, DCAR_026588, DCAR_006010, DCAR_024278, DCAR_008636, DCAR_010797, DCAR_023048, DCAR_003245, DCAR_024659, DCAR_007593, DCAR_018801, DCAR_021075, DCAR_010679, DCAR_019549, DCAR_009784, DCAR_021506, DCAR_008392, DCAR_020952, DCAR_027187, DCAR_002832, DCAR_006524,
DCAR_002931, DCAR_030150, DCAR_019843, DCAR_009520, DCAR_030968, DCAR_013666, DCAR_025198, DCAR_026059, DCAR_008643, DCAR_014381, DCAR_014979, DCAR_009300, DCAR_020396, DCAR_013138, DCAR_015750, DCAR_028896, DCAR_001563, DCAR_013492, DCAR_003115, DCAR_016458, DCAR_012818, DCAR_024944, DCAR_031898, DCAR_010512, DCAR_016271,
DCAR_002847, DCAR_009412, DCAR_029692, DCAR_019076, DCAR_024420, DCAR_001999, DCAR_003862, DCAR_002059, DCAR_022446, DCAR_020619, DCAR_019000, DCAR_020889, DCAR_027563, DCAR_010925, DCAR_014005, DCAR_014695, DCAR_013450, DCAR_016163, DCAR_023093, DCAR_004339, DCAR_026414, DCAR_012792, DCAR_014371, DCAR_015538, DCAR_028992,
DCAR_005565, DCAR_005440, DCAR_000983, DCAR_020726, DCAR_028095, DCAR_013850, DCAR_025474, DCAR_029246, DCAR_011522, DCAR_009955, DCAR_019320, DCAR_023961, DCAR_001559, DCAR_020583, DCAR_008506, DCAR_026472, DCAR_024906, DCAR_022143, DCAR_010416, DCAR_010555, DCAR_011070, DCAR_014906, DCAR_002706, DCAR_020437, DCAR_020106,
DCAR_021434, DCAR_015291, DCAR_016514, DCAR_015561, DCAR_011745, DCAR_014803, DCAR_018370, DCAR_010692, DCAR_027833, DCAR_019821, DCAR_007653, DCAR_012793, DCAR_024660, DCAR_021537, DCAR_006777, DCAR_018033, DCAR_008244, DCAR_015727, DCAR_020125, DCAR_002611, DCAR_006297, DCAR_001061, DCAR_012810, DCAR_007637, DCAR_000706,
DCAR_003536, DCAR_008367, DCAR_005394, DCAR_008978, DCAR_006804, DCAR_014792, DCAR_016351, DCAR_017838, DCAR_016151, DCAR_005883, DCAR_018901, DCAR_014092, DCAR_012164, DCAR_020872, DCAR_007491, DCAR_012994, DCAR_006917, DCAR_013872, DCAR_020567, DCAR_020203, DCAR_027694, DCAR_014386, DCAR_013689, DCAR_016350, DCAR_010073,
DCAR_011870, DCAR_024513, DCAR_009471, DCAR_012822, DCAR_027227, DCAR_026579, DCAR_013706, DCAR_025770, DCAR_026444, DCAR_005283, DCAR_024669, DCAR_031456, DCAR_016459, DCAR_028272, DCAR_005321, DCAR_007644, DCAR_014052, DCAR_012653, DCAR_000680, DCAR_023618, DCAR_020439, DCAR_020922, DCAR_015496, DCAR_011234, DCAR_022766,
DCAR_015229, DCAR_022816, DCAR_023081, DCAR_003000, DCAR_016495, DCAR_006395, DCAR_003333, DCAR_008734, DCAR_015303, DCAR_001682, DCAR_013354, DCAR_002457, DCAR_011054, DCAR_015051, DCAR_009246, DCAR_012433, DCAR_015708, DCAR_025540, DCAR_016504, DCAR_011828, DCAR_006759, DCAR_025834, DCAR_009756, DCAR_014910, DCAR_001479,
DCAR_015064, DCAR_017444, DCAR_030873, DCAR_010437, DCAR_017947, DCAR_026976, DCAR_028094, DCAR_020741, DCAR_006748, DCAR_005586, DCAR_016361, DCAR_000582, DCAR_024065, DCAR_006887, DCAR_010766, DCAR_024672, DCAR_021859, DCAR_022502, DCAR_009296, DCAR_008550, DCAR_001190, DCAR_010141, DCAR_031739, DCAR_017573, DCAR_001683,
DCAR_011692, DCAR_008231, DCAR_011843, DCAR_018835, DCAR_026989, DCAR_014214, DCAR_022718, DCAR_019028, DCAR_001021, DCAR_009186, DCAR_007482, DCAR_030309, DCAR_027127, DCAR_021442, DCAR_031220, DCAR_021722, DCAR_006226, DCAR_022636, DCAR_015196, DCAR_019216, DCAR_020070, DCAR_019047, DCAR_016515, DCAR_019029, DCAR_015901,
DCAR_011604, DCAR_025051, DCAR_007888, DCAR_023454, DCAR_019140, DCAR_019651, DCAR_021691, DCAR_025766, DCAR_018374, DCAR_008981, DCAR_012916, DCAR_011822, DCAR_023408, DCAR_021963, DCAR_006137, DCAR_020556, DCAR_017270, DCAR_019968, DCAR_027726, DCAR_007600, DCAR_002131, DCAR_024313, DCAR_021270, DCAR_000726, DCAR_021253,
DCAR_002759, DCAR_026928, DCAR_018503, DCAR_007338, DCAR_030481, DCAR_032220, DCAR_029542, DCAR_015811, DCAR_006233, DCAR_018952, DCAR_004991, DCAR_026347, DCAR_011478, DCAR_024769, DCAR_018118, DCAR_025873, DCAR_009753, DCAR_031077, DCAR_013726, DCAR_018632, DCAR_006591, DCAR_004039, DCAR_022470, DCAR_019685, DCAR_019323,
DCAR_018792, DCAR_031099, DCAR_025139, DCAR_011662, DCAR_028637, DCAR_017181, DCAR_017221, DCAR_012496, DCAR_023985, DCAR_026375, DCAR_027267, DCAR_025922, DCAR_008157, DCAR_000699, DCAR_025567, DCAR_007314, DCAR_013453, DCAR_015479, DCAR_011617, DCAR_011868, DCAR_026846, DCAR_006872, DCAR_021818, DCAR_011222, DCAR_005893,
DCAR_003427, DCAR_023945, DCAR_009147, DCAR_006574, DCAR_023458, DCAR_022600, DCAR_022386, DCAR_006697, DCAR_001311, DCAR_021784, DCAR_001698, DCAR_011423, DCAR_015957, DCAR_014380, DCAR_013493, DCAR_025675, DCAR_019947, DCAR_002810, DCAR_020929, DCAR_009382, DCAR_007969, DCAR_011612, DCAR_025075, DCAR_023870, DCAR_002738,
DCAR_032274, DCAR_022561, DCAR_002000, DCAR_021173, DCAR_026553, DCAR_009880, DCAR_028997, DCAR_015777, DCAR_014847, DCAR_009909, DCAR_020075, DCAR_008588, DCAR_010720, DCAR_002497, DCAR_019717, DCAR_021233, DCAR_024356, DCAR_028840, DCAR_026032, DCAR_006986, DCAR_031652, DCAR_009675, DCAR_014094, DCAR_016755, DCAR_022146,
DCAR_023977, DCAR_013954, DCAR_013041, DCAR_029033, DCAR_024860, DCAR_012074, DCAR_012881, DCAR_007624, DCAR_016267, DCAR_014917, DCAR_005275, DCAR_001893, DCAR_017938, DCAR_001720, DCAR_012038, DCAR_006427, DCAR_004468, DCAR_009664, DCAR_026256, DCAR_006828, DCAR_014444, DCAR_032289, DCAR_022971, DCAR_001783, DCAR_031124,
DCAR_000376, DCAR_000586, DCAR_013841, DCAR_001914, DCAR_023362, DCAR_021917, DCAR_014080, DCAR_023154, DCAR_006846, DCAR_032440, DCAR_022375, DCAR_020842, DCAR_007040, DCAR_028758, DCAR_014351, DCAR_002114, DCAR_027719, DCAR_021441, DCAR_021530, DCAR_014971, DCAR_015610, DCAR_017243, DCAR_012922, DCAR_026477, DCAR_030017,
DCAR_016047, DCAR_019689, DCAR_029779, DCAR_026456, DCAR_013057, DCAR_011867, DCAR_029953, DCAR_009759, DCAR_002429, DCAR_014314, DCAR_013235, DCAR_024844, DCAR_010346, DCAR_003303, DCAR_018588, DCAR_023282, DCAR_015258, DCAR_027986, DCAR_001965, DCAR_019151, DCAR_004223, DCAR_030816, DCAR_027174, DCAR_028097, DCAR_028777,
DCAR_002789, DCAR_026478, DCAR_015932, DCAR_025958, DCAR_010015, DCAR_027041, DCAR_000656, DCAR_019662, DCAR_018247, DCAR_009135, DCAR_021847, DCAR_004427, DCAR_028075, DCAR_030052, DCAR_013194, DCAR_028630, DCAR_002273, DCAR_010033, DCAR_001982, DCAR_008282, DCAR_020810, DCAR_023761, DCAR_017806, DCAR_020243, DCAR_020673,
DCAR_002827, DCAR_007056, DCAR_023329, DCAR_017052, DCAR_008462, DCAR_030697, DCAR_006652, DCAR_005744, DCAR_007311, DCAR_014365, DCAR_000786, DCAR_027056, DCAR_025462, DCAR_022928, DCAR_013343, DCAR_005088, DCAR_005029, DCAR_010447, DCAR_028958, DCAR_027640, DCAR_019316, DCAR_014801, DCAR_031993, DCAR_021639, DCAR_002844,
DCAR_022092, DCAR_014982, DCAR_017799, DCAR_000288, DCAR_024927, DCAR_025819, DCAR_010378, DCAR_017749, DCAR_003371, DCAR_013763, DCAR_003969, DCAR_005824, DCAR_014176, DCAR_006677, DCAR_003399, DCAR_023128, DCAR_012181, DCAR_011441, DCAR_025636, DCAR_007057, DCAR_029455, DCAR_032166, DCAR_002356, DCAR_018813, DCAR_001262,
DCAR_025976, DCAR_005024, DCAR_025131, DCAR_012874, DCAR_015335, DCAR_015792, DCAR_030020, DCAR_032474, DCAR_026516, DCAR_021112, DCAR_007656, DCAR_001129, DCAR_014118, DCAR_001125, DCAR_009636, DCAR_003433, DCAR_021409, DCAR_001029, DCAR_020547, DCAR_001509, DCAR_009938, DCAR_006272, DCAR_019806, DCAR_014670, DCAR_018232,
DCAR_016229, DCAR_029982, DCAR_021810, DCAR_024464, DCAR_018317, DCAR_021157, DCAR_032239, DCAR_018038, DCAR_000728, DCAR_026095, DCAR_027487, DCAR_006909, DCAR_027318, DCAR_020968, DCAR_012515, DCAR_000544, DCAR_031988, DCAR_012366, DCAR_026818, DCAR_008921, DCAR_031379, DCAR_003564, DCAR_013797, DCAR_006314, DCAR_031895,
DCAR_029422, DCAR_026167, DCAR_032101, DCAR_019260, DCAR_029613, DCAR_014862, DCAR_002710, DCAR_029259, DCAR_017716, DCAR_015302, DCAR_003093, DCAR_003157, DCAR_021907, DCAR_004619, DCAR_017974, DCAR_016354, DCAR_013574, DCAR_028041, DCAR_030201, DCAR_024060, DCAR_016672, DCAR_001282, DCAR_029919, DCAR_007767, DCAR_010578,
DCAR_000223, DCAR_029089, DCAR_010920, DCAR_008992, DCAR_029293, DCAR_022030, DCAR_003414, DCAR_025000, DCAR_006919, DCAR_017621, DCAR_007175, DCAR_017729, DCAR_027295, DCAR_031800, DCAR_014261, DCAR_014930, DCAR_009392, DCAR_005892, DCAR_011166, DCAR_005915, DCAR_009131, DCAR_029040, DCAR_009891, DCAR_007093, DCAR_030044,
DCAR_006439, DCAR_021299, DCAR_019500, DCAR_008923, DCAR_031170, DCAR_009611, DCAR_009373, DCAR_026727, DCAR_004283, DCAR_008854, DCAR_028769, DCAR_021495, DCAR_021995, DCAR_006756, DCAR_005900, DCAR_019900, DCAR_009105, DCAR_006647, DCAR_009529, DCAR_004646, DCAR_024639, DCAR_020557, DCAR_006785, DCAR_020534, DCAR_007907,
DCAR_026086, DCAR_002846, DCAR_012360, DCAR_028374, DCAR_020218, DCAR_028480, DCAR_027073, DCAR_001131, DCAR_002693, DCAR_000600, DCAR_004570, DCAR_001045, DCAR_028803, DCAR_011824, DCAR_012863, DCAR_027981, DCAR_001058, DCAR_032148, DCAR_012798, DCAR_001102, DCAR_026083, DCAR_018398, DCAR_006213, DCAR_004176, DCAR_008045,
DCAR_025994, DCAR_026191, DCAR_001206, DCAR_023486, DCAR_010438, DCAR_001959, DCAR_024576, DCAR_002948, DCAR_002016, DCAR_031734, DCAR_007447, DCAR_020288, DCAR_026058, DCAR_021046, DCAR_024156, DCAR_014858, DCAR_029393, DCAR_010731, DCAR_025191, DCAR_023998, DCAR_023057, DCAR_004357, DCAR_018478, DCAR_028537, DCAR_023008,
DCAR_013885, DCAR_030566, DCAR_024199, DCAR_012870, DCAR_005765, DCAR_030709, DCAR_029732, DCAR_025443, DCAR_022586, DCAR_026531, DCAR_023906, DCAR_028794, DCAR_004906, DCAR_003484, DCAR_021904, DCAR_031245, DCAR_012487, DCAR_016113, DCAR_022093, DCAR_019903, DCAR_028568, DCAR_021140, DCAR_026515, DCAR_014828, DCAR_008781,
DCAR_000984, DCAR_030710, DCAR_013658, DCAR_029144, DCAR_014352, DCAR_006912, DCAR_012012, DCAR_002946, DCAR_024086, DCAR_015674, DCAR_002098, DCAR_026168, DCAR_012472, DCAR_026336, DCAR_020857, DCAR_007269, DCAR_012999, DCAR_019994, DCAR_028179, DCAR_009681, DCAR_006392, DCAR_001960, DCAR_004127, DCAR_016779, DCAR_012955,
DCAR_027582, DCAR_032495, DCAR_008193, DCAR_011592, DCAR_018945, DCAR_002712, DCAR_016996, DCAR_015540, DCAR_017341, DCAR_001539, DCAR_027439, DCAR_028801, DCAR_009085, DCAR_014944, DCAR_009204, DCAR_016801, DCAR_017048, DCAR_023804, DCAR_020904, DCAR_030972, DCAR_014658, DCAR_000880, DCAR_028988, DCAR_007688, DCAR_017997,
DCAR_022488, DCAR_013843, DCAR_019473, DCAR_021451, DCAR_011531, DCAR_007013, DCAR_027874, DCAR_021138, DCAR_001489, DCAR_025859, DCAR_003712, DCAR_031249, DCAR_020541, DCAR_020508, DCAR_020770, DCAR_009337, DCAR_021342, DCAR_009757, DCAR_011047, DCAR_024376, DCAR_032186, DCAR_027440, DCAR_011668, DCAR_008284, DCAR_021970,
DCAR_016118, DCAR_022829, DCAR_028857, DCAR_009247, DCAR_020154, DCAR_032494, DCAR_011607, DCAR_001643, DCAR_008581, DCAR_009573, DCAR_004160, DCAR_005776, DCAR_010783, DCAR_015215, DCAR_031791, DCAR_016798, DCAR_023440, DCAR_001789, DCAR_018586, DCAR_028823, DCAR_014876, DCAR_026033, DCAR_021954, DCAR_004289, DCAR_024818,
DCAR_018125, DCAR_002833, DCAR_026430, DCAR_024146, DCAR_006884, DCAR_012040, DCAR_014278, DCAR_027629, DCAR_023563, DCAR_017970, DCAR_012831, DCAR_027659, DCAR_026055, DCAR_013010, DCAR_002434, DCAR_031096, DCAR_011515, DCAR_015566, DCAR_014462, DCAR_022811, DCAR_001276, DCAR_027398, DCAR_027593, DCAR_029507, DCAR_030080,
DCAR_023528, DCAR_021541, DCAR_005799, DCAR_012390, DCAR_002465, DCAR_023835, DCAR_028122, DCAR_023468, DCAR_012486, DCAR_029247, DCAR_018620, DCAR_008821, DCAR_014678, DCAR_024289, DCAR_016150, DCAR_010053, DCAR_012805, DCAR_013304, DCAR_029075, DCAR_010091, DCAR_027618, DCAR_019525, DCAR_006944, DCAR_018753, DCAR_022739,
DCAR_006446, DCAR_023293, DCAR_013128, DCAR_014281, DCAR_003929, DCAR_026475, DCAR_006947, DCAR_004005, DCAR_008493, DCAR_031556, DCAR_026883, DCAR_019003, DCAR_030911, DCAR_029123, DCAR_004113, DCAR_008951, DCAR_015367, DCAR_015562, DCAR_003027, DCAR_006530, DCAR_019389, DCAR_015486, DCAR_013082, DCAR_011747, DCAR_000881,
DCAR_026125, DCAR_030170, DCAR_010427, DCAR_009557, DCAR_024343, DCAR_013912, DCAR_021391, DCAR_014192, DCAR_026633, DCAR_002788, DCAR_009593, DCAR_026418, DCAR_014715, DCAR_000738, DCAR_027001, DCAR_009738, DCAR_018815, DCAR_010499, DCAR_006041, DCAR_007943, DCAR_018494, DCAR_010893, DCAR_022807, DCAR_020513, DCAR_013263,
DCAR_002130, DCAR_031580, DCAR_025200, DCAR_022787, DCAR_000781, DCAR_022917, DCAR_007037, DCAR_019495, DCAR_015488, DCAR_003316, DCAR_001785, DCAR_012131, DCAR_011949, DCAR_024816, DCAR_026105, DCAR_020464, DCAR_001580, DCAR_013804, DCAR_006943, DCAR_006271, DCAR_025194, DCAR_024203, DCAR_030322, DCAR_005902, DCAR_001481,
DCAR_004669, DCAR_006151, DCAR_026922, DCAR_007413, DCAR_013683, DCAR_021094, DCAR_027859, DCAR_009986, DCAR_011872, DCAR_018407, DCAR_016128, DCAR_013979, DCAR_022930, DCAR_019605, DCAR_018412, DCAR_008463, DCAR_030851, DCAR_030975, DCAR_013537, DCAR_010000, DCAR_003994, DCAR_008788, DCAR_027888, DCAR_020083, DCAR_007615,
DCAR_002945, DCAR_014417, DCAR_010933, DCAR_003593, DCAR_000668, DCAR_022253, DCAR_028326, DCAR_000611, DCAR_020612, DCAR_000599, DCAR_006793, DCAR_013483, DCAR_010895, DCAR_007733, DCAR_025315, DCAR_020643, DCAR_018420, DCAR_014345, DCAR_008697, DCAR_023908, DCAR_001924, DCAR_018246, DCAR_011803, DCAR_011289, DCAR_018031,
DCAR_008280, DCAR_010485, DCAR_013144, DCAR_001530, DCAR_001956, DCAR_028704, DCAR_006799, DCAR_006452, DCAR_002455, DCAR_022060, DCAR_014576, DCAR_020736, DCAR_008428, DCAR_024668, DCAR_028006, DCAR_006544, DCAR_007870, DCAR_024101, DCAR_028961, DCAR_029951, DCAR_029319, DCAR_025655, DCAR_020335, DCAR_014323, DCAR_032138,
DCAR_009547, DCAR_025378, DCAR_011731, DCAR_007672, DCAR_028639, DCAR_008349, DCAR_020282, DCAR_023621, DCAR_028107, DCAR_006145, DCAR_010502, DCAR_005160, DCAR_024045, DCAR_013377, DCAR_004142, DCAR_024549, DCAR_005626, DCAR_011381, DCAR_005950, DCAR_008356, DCAR_000779, DCAR_025112, DCAR_003532, DCAR_001331, DCAR_016654,
DCAR_023999, DCAR_019558, DCAR_020694, DCAR_023401, DCAR_013462, DCAR_024895, DCAR_005815, DCAR_019677, DCAR_019434, DCAR_007918, DCAR_007683, DCAR_006902, DCAR_004207, DCAR_007435, DCAR_021896, DCAR_007452, DCAR_019902, DCAR_005075, DCAR_008278, DCAR_002007, DCAR_009859, DCAR_028785, DCAR_004379, DCAR_022370, DCAR_006663,
DCAR_000646, DCAR_018940, DCAR_026523, DCAR_024912, DCAR_017896, DCAR_013928, DCAR_000296, DCAR_012813, DCAR_030548, DCAR_006811, DCAR_009143, DCAR_030793, DCAR_000720, DCAR_025457, DCAR_019802, DCAR_016751, DCAR_026253, DCAR_008841, DCAR_002493, DCAR_025335, DCAR_023412, DCAR_014445, DCAR_000585, DCAR_027457, DCAR_019451,
DCAR_016963, DCAR_028755, DCAR_005158, DCAR_009873, DCAR_024432, DCAR_007126, DCAR_020121, DCAR_014020, DCAR_026670, DCAR_030423, DCAR_014117, DCAR_015239, DCAR_007332, DCAR_019708, DCAR_002974, DCAR_032258, DCAR_015637, DCAR_014104, DCAR_006577, DCAR_016239, DCAR_002902, DCAR_004611, DCAR_014835, DCAR_028357, DCAR_027980,
DCAR_014006, DCAR_005411, DCAR_020339, DCAR_009585, DCAR_003846, DCAR_006702, DCAR_025856, DCAR_031349, DCAR_013927, DCAR_019242, DCAR_019672, DCAR_019364, DCAR_017862, DCAR_017599, DCAR_025238, DCAR_023260, DCAR_014523, DCAR_016993, DCAR_025752, DCAR_012749, DCAR_027292, DCAR_006916, DCAR_007200, DCAR_028125, DCAR_032484,
DCAR_006014, DCAR_021599, DCAR_028178, DCAR_017760, DCAR_021583, DCAR_027260, DCAR_016194, DCAR_011707, DCAR_011790, DCAR_000243, DCAR_013430, DCAR_023918, DCAR_023568, DCAR_012812, DCAR_009290, DCAR_024155, DCAR_018417, DCAR_027784, DCAR_029153, DCAR_019423, DCAR_018832, DCAR_007727, DCAR_008468, DCAR_010666, DCAR_011328,
DCAR_022057, DCAR_018688, DCAR_015779, DCAR_003306, DCAR_006253, DCAR_023687, DCAR_026714, DCAR_003406, DCAR_018957, DCAR_025983, DCAR_028905, DCAR_008830, DCAR_012532, DCAR_013206, DCAR_003456, DCAR_020876, DCAR_016708, DCAR_026365, DCAR_026395, DCAR_016189, DCAR_023510, DCAR_020632, DCAR_003079, DCAR_001551, DCAR_003873,
DCAR_026360, DCAR_027795, DCAR_009656, DCAR_018132, DCAR_030045, DCAR_025978, DCAR_023611, DCAR_010016, DCAR_021993, DCAR_006055, DCAR_002176, DCAR_030534, DCAR_018545, DCAR_025141, DCAR_010907, DCAR_027601, DCAR_029102, DCAR_019981, DCAR_027080, DCAR_002901, DCAR_009856, DCAR_018659, DCAR_024189, DCAR_011148, DCAR_012694,
DCAR_000524, DCAR_021478, DCAR_021139, DCAR_017614, DCAR_008430, DCAR_013898, DCAR_018839, DCAR_003978, DCAR_008129, DCAR_014848, DCAR_023575, DCAR_006615, DCAR_005704, DCAR_024021, DCAR_015417, DCAR_000377, DCAR_015403, DCAR_000603, DCAR_000858, DCAR_022794, DCAR_009429, DCAR_021938, DCAR_005802, DCAR_014290, DCAR_020432,
DCAR_015078, DCAR_026770, DCAR_013169, DCAR_026760, DCAR_007675, DCAR_008758, DCAR_001640, DCAR_015984, DCAR_027927, DCAR_024614, DCAR_019529, DCAR_027090, DCAR_023795, DCAR_031084, DCAR_015098, DCAR_017394, DCAR_012280, DCAR_005364, DCAR_018602, DCAR_008259, DCAR_030772, DCAR_015204, DCAR_003861, DCAR_026626, DCAR_022691,
DCAR_003515, DCAR_003604, DCAR_023062, DCAR_014827, DCAR_015260, DCAR_021477, DCAR_019687, DCAR_008460, DCAR_029076, DCAR_004956, DCAR_007657, DCAR_020747, DCAR_006316, DCAR_020931, DCAR_031894, DCAR_008796, DCAR_008570, DCAR_003162, DCAR_032302, DCAR_022654, DCAR_000812, DCAR_014258, DCAR_019779, DCAR_027136, DCAR_005948,
DCAR_015545, DCAR_007488, DCAR_008564, DCAR_024291, DCAR_009065, DCAR_019936, DCAR_012926, DCAR_017706, DCAR_014665, DCAR_028574, DCAR_017153, DCAR_001451, DCAR_010057, DCAR_006892, DCAR_016697, DCAR_022019, DCAR_029499, DCAR_005825, DCAR_017272, DCAR_015045, DCAR_001709, DCAR_009874, DCAR_015327, DCAR_023173, DCAR_020633,
DCAR_024158, DCAR_020881, DCAR_016205, DCAR_030079, DCAR_028725, DCAR_018794, DCAR_015546, DCAR_013822, DCAR_019154, DCAR_006860, DCAR_025549, DCAR_008312, DCAR_007278, DCAR_010326, DCAR_023502, DCAR_029148, DCAR_032129, DCAR_026465, DCAR_027814, DCAR_029358, DCAR_009292, DCAR_030293, DCAR_026990, DCAR_005781, DCAR_016705,
DCAR_000947, DCAR_012335, DCAR_021008, DCAR_024500

Regulon: DCAR_011831 targets
